# Methane metabolism - Gaoshiqia hydrogeniformans
KEGG pathway ghy00680
Organism: Gaoshiqia hydrogeniformans (Prokaryotes > Bacteria > Bacteroidota > Gaoshiqia)
Genes are placed on KEGG's reference pathway by orthology. The organism may not use every step.
Only part of this genome's gene assignments is listed here.
Class: Metabolism > Energy metabolism

## Reactions
Glycine => L-Serine. 5,10-Methylenetetrahydrofolate + Glycine + H2O <=> Tetrahydrofolate + L-Serine (R00945, EC 2.1.2.1). Catalysed by glycine hydroxymethyltransferase: glyA (ACOIT5_15645).
2-Phospho-D-glycerate <=> Phosphoenolpyruvate. 2-Phospho-D-glycerate <=> Phosphoenolpyruvate + H2O (R00658, EC 4.2.1.11). Catalysed by enolase 1/2/3: eno (ACOIT5_00785).
Oxaloacetate => (S)-Malate. (S)-Malate + NAD+ <=> Oxaloacetate + NADH + H+ (R00342, EC 1.1.1.37). Catalysed by malate dehydrogenase: mdh (ACOIT5_10455).
Acetyl phosphate <=> Acetyl-CoA. Acetyl-CoA + Orthophosphate <=> CoA + Acetyl phosphate (R00230, EC 2.3.1.8). Catalysed by phosphate acetyltransferase: pta (ACOIT5_14275).
(2R)-3-Sulfolactate => 3-Sulfopyruvate. (2R)-3-Sulfolactate + NAD+ <=> 3-Sulfopyruvate + NADH + H+ (R07136, EC 1.1.1.37). Catalysed by malate dehydrogenase: mdh.
Glycerone phosphate <=> D-Fructose 1,6-bisphosphate. D-Fructose 1,6-bisphosphate <=> Glycerone phosphate + D-Glyceraldehyde 3-phosphate (R01068, EC 4.1.2.13). Catalysed by fructose-bisphosphate aldolase, class II: fbaA (ACOIT5_03230).
3-Phosphonooxypyruvate => O-Phospho-L-serine. O-Phospho-L-serine + 2-Oxoglutarate <=> 3-Phosphonooxypyruvate + L-Glutamate (R04173, EC 2.6.1.52). Catalysed by phosphoserine aminotransferase: serC (ACOIT5_20115).
Methanol => 2-(Methylthio)ethanesulfonate. Methanol + Coenzyme M <=> 2-(Methylthio)ethanesulfonate + H2O (R09098, EC 2.1.1.246). Catalysed by [methyl-Co(III) methanol/glycine betaine-specific corrinoid protein]:coenzyme M methyltransferase: ACOIT5_21175.
L-Serine => 5,10-Methylenetetrahydromethanopterin. L-Serine + 5,6,7,8-Tetrahydromethanopterin <=> 5,10-Methylenetetrahydromethanopterin + Glycine + H2O (R09099, EC 2.1.2.1). Catalysed by glycine hydroxymethyltransferase: glyA.
2-Phospho-D-glycerate <=> 3-Phospho-D-glycerate (R01518, EC 5.4.2.12). Catalysed by 2,3-bisphosphoglycerate-independent phosphoglycerate mutase: gpmI (ACOIT5_12380); 2,3-bisphosphoglycerate-independent phosphoglycerate mutase: ACOIT5_17900.
